One subsystem of ecModel_batch (Yeast-Species-GEMs, ec_Saccharomyces_eubayanus_GEM), a genome-scale metabolic model of Saccharomyces eubayanus: 3 reactions and 3 genes.

- ATP + L-aspartate + 1.2237e-06 prot_A0A0L8RLG6 -> 4-phospho-L-aspartate + ADP in the cytoplasm. aspartate kinase (No1), encoded by HOM3 [A0A0L8RLG6_SACEU].
- 4-phospho-L-aspartate + H+ + NADPH -> L-aspartate 4-semialdehyde + NADP(+) + phosphate in the cytoplasm. aspartate-semialdehyde dehydrogenase (EC 1.2.1.11), encoded by HOM2 [A0A0L8RNF4_SACEU].
- ATP + H+ + sulphate + 0.00018643 prot_A0A0L8RGN5 -> 5'-adenylyl sulfate + diphosphate in the cytoplasm. sulfate adenylyltransferase (No1), encoded by MET3 [A0A0L8RGN5_SACEU].

Subsystem: Monobactam biosynthesis